Hexose metabolism in Citrus x clementina

Class: Carbohydrate metabolism. Proteins placed by automatic annotation (unreviewed entries).

Member: aldose 1-epimerase (EC 5.1.3.3). Genes: CICLE_v10011989mg (V4S9X9), CICLE_v10024457mg (V4SY76), CICLE_v10012137mg (V4T2R5)
  alpha-D-glucose = beta-D-glucose [RHEA:10264]
Member: hexokinase (EC 2.7.1.1). Genes: CICLE_v10008086mg (V4UJX0)
  a D-hexose + ATP = a D-hexose 6-phosphate + ADP + H(+) [RHEA:22740]
  D-fructose + ATP = D-fructose 6-phosphate + ADP + H(+) [RHEA:16125]
Other members. Genes: CICLE_v10025452mg (V4SHL6), CICLE_v10014962mg (V4TGE3), CICLE_v10008981mg (V4UFK1), CICLE_v10027315mg (V4UJ81), CICLE_v10000939mg (V4V8E3)
